Riboflavin biosynthesis in Marinitoga piezophila KA3

Class: Cofactor biosynthesis. Proteins placed by automatic annotation (unreviewed entries).

Sub-pathway: 2-hydroxy-3-oxobutyl phosphate from D-ribulose 5-phosphate
Step 1 of 1: 3,4-dihydroxy-2-butanone-4-phosphate synthase (EC 4.1.99.12); GTP cyclohydrolase II (EC 3.5.4.25). Genes: ribA (Marpi_0932, H2J7K4)
  D-ribulose 5-phosphate = (2S)-2-hydroxy-3-oxobutyl phosphate + formate + H(+) [RHEA:18457]
  GTP + 4 H2O = 2,5-diamino-6-hydroxy-4-(5-phosphoribosylamino)-pyrimidine + formate + 2 phosphate + 3 H(+) [RHEA:23704]

Sub-pathway: 5-amino-6-(D-ribitylamino)uracil from GTP
Step 2 of 4: diaminohydroxyphosphoribosylaminopyrimidine deaminase (EC 3.5.4.26); 5-amino-6-(5-phosphoribosylamino)uracil reductase (EC 1.1.1.193). Genes: Marpi_0934 (H2J7K6)
  2,5-diamino-6-hydroxy-4-(5-phosphoribosylamino)-pyrimidine + H2O + H(+) = 5-amino-6-(5-phospho-D-ribosylamino)uracil + NH4(+) [RHEA:21868]
  5-amino-6-(5-phospho-D-ribitylamino)uracil + NADP(+) = 5-amino-6-(5-phospho-D-ribosylamino)uracil + NADPH + H(+) [RHEA:17845]

Sub-pathway: riboflavin from 2-hydroxy-3-oxobutyl phosphate and 5-amino-6-(D-ribitylamino)uracil
Step 1 of 2: 6,7-dimethyl-8-ribityllumazine synthase (EC 2.5.1.78). Genes: ribH (Marpi_0933, H2J7K5)
  (2S)-2-hydroxy-3-oxobutyl phosphate + 5-amino-6-(D-ribitylamino)uracil = 6,7-dimethyl-8-(1-D-ribityl)lumazine + phosphate + 2 H2O + H(+) [RHEA:26152]
